D-ribose degradation in Lactobacillus acidophilus NCFM

Class: Carbohydrate metabolism. Proteins placed by automatic annotation (unreviewed entries).

Sub-pathway: D-ribose 5-phosphate from beta-D-ribopyranose
Step 2 of 2: ribokinase (EC 2.7.1.15). Genes: rbsK (LBA1485, Q5FJ19), rbsK (LBA0587, Q5FLF7)
  D-ribose + ATP = D-ribose 5-phosphate + ADP + H(+) [RHEA:13697]
